A KEGG organism pathway
Organism: Saccharopolyspora sp. ASAGF58 (Prokaryotes > Bacteria > Actinomycetota > Saccharopolyspora)
Derived from the reference map by orthology, which does not show that the pathway is active here.

[Reaction sequence 1]
(1) L-Glutamate => 4-Aminobutanoate. L-Glutamate <=> 4-Aminobutanoate + CO2 (R00261, EC 4.1.1.15). Catalysed by glutamate decarboxylase: FDZ84_26360.
(2) 4-Aminobutanoate <=> Succinate semialdehyde. 4-Aminobutanoate + 2-Oxoglutarate <=> Succinate semialdehyde + L-Glutamate (R01648, EC 2.6.1.19). Catalysed by 4-aminobutyrate aminotransferase: FDZ84_19915, FDZ84_31650, FDZ84_31965; 4-aminobutyrate aminotransferase / (S)-3-amino-2-methylpropionate transaminase / 5-aminovalerate transaminase: gabT (FDZ84_04990).
(3) Succinate semialdehyde => Succinate. Succinate semialdehyde + NAD+ + H2O <=> Succinate + NADH + H+ (R00713, EC 1.2.1.16). Catalysed by succinate-semialdehyde dehydrogenase / glutarate-semialdehyde dehydrogenase: FDZ84_19925, FDZ84_22250, FDZ84_27145, FDZ84_31655. Alternatively: Succinate semialdehyde + NADP+ + H2O <=> Succinate + NADPH + H+ (R00714, EC 1.2.1.16, 1.2.1.79). Catalysed by succinate-semialdehyde dehydrogenase / glutarate-semialdehyde dehydrogenase: FDZ84_19925, FDZ84_22250, FDZ84_27145, FDZ84_31655.

[Reaction sequence 2 (genes listed for only part of it)]
(1) Acetyl-CoA <=> Acetoacetyl-CoA. 2 Acetyl-CoA <=> CoA + Acetoacetyl-CoA (R00238, EC 2.3.1.9). Catalysed by acetyl-CoA C-acetyltransferase: FDZ84_06145, FDZ84_06635, FDZ84_16385, FDZ84_17640, FDZ84_23770, FDZ84_27850, FDZ84_36685.
(2) Acetoacetyl-CoA + Acetyl-CoA => (S)-3-Hydroxy-3-methylglutaryl-CoA. Reaction R01978. No gene is listed for this step.
(3) (S)-3-Hydroxy-3-methylglutaryl-CoA => Acetoacetate + Acetyl-CoA. (S)-3-Hydroxy-3-methylglutaryl-CoA <=> Acetyl-CoA + Acetoacetate (R01360, EC 4.1.3.4). Catalysed by hydroxymethylglutaryl-CoA lyase: FDZ84_07380, FDZ84_10450.
(4) Acetoacetate <=> (R)-3-Hydroxybutanoate. (R)-3-Hydroxybutanoate + NAD+ <=> Acetoacetate + NADH + H+ (R01361, EC 1.1.1.30). Catalysed by 3-hydroxybutyrate dehydrogenase: FDZ84_06195, FDZ84_08270.
(5) From the product of step 3: Acetoacetate => Acetone. Reaction R01366. No gene is listed for this step.

[Further reactions]
Acetoacetate <=> Acetoacetyl-CoA. Succinyl-CoA + Acetoacetate <=> Succinate + Acetoacetyl-CoA (R00410, EC 2.8.3.5). Catalysed by 3-oxoacid CoA-transferase subunit A: FDZ84_23550, FDZ84_36695; 3-oxoacid CoA-transferase subunit B: FDZ84_23555, FDZ84_36690.
Acetoacetate => Acetoacetyl-CoA. ATP + Acetoacetate + CoA <=> AMP + Diphosphate + Acetoacetyl-CoA (R01357, EC 6.2.1.16). Catalysed by acetoacetyl-CoA synthetase: FDZ84_12890.
Propan-2-ol <=> Acetone. Propan-2-ol + NAD+ <=> Acetone + NADH + H+ (R10703, EC 1.1.1.-). Catalysed by alcohol dehydrogenase: FDZ84_37170; NAD+-dependent secondary alcohol dehydrogenase Adh1: FDZ84_37180.
Succinate <=> Fumarate. Quinone + Succinate <=> Hydroquinone + Fumarate (R02164, EC 1.3.5.1). Catalysed by succinate dehydrogenase flavoprotein subunit: FDZ84_07895, FDZ84_17590; succinate dehydrogenase iron-sulfur subunit: FDZ84_07900, FDZ84_17595; succinate dehydrogenase cytochrome b subunit: sdhC (FDZ84_07885); succinate dehydrogenase membrane anchor subunit: FDZ84_07890.
(R)-Malate <=> Pyruvate. (R)-Malate + NAD+ <=> Pyruvate + CO2 + NADH + H+ (R00215, EC 1.1.1.83). Catalysed by tartrate dehydrogenase/decarboxylase / D-malate dehydrogenase: FDZ84_33405.
Pyruvate => (S)-2-Acetolactate. (S)-2-Acetolactate + CO2 <=> 2 Pyruvate (R00226, EC 2.2.1.6). Catalysed by acetolactate synthase I/II/III large subunit: FDZ84_00125, FDZ84_05805, FDZ84_23990, FDZ84_27945, FDZ84_28945, FDZ84_35170; acetolactate synthase I/III small subunit: ilvN (FDZ84_05800).
(R)-Acetoin <=> (R,R)-Butane-2,3-diol. (R,R)-Butane-2,3-diol + NAD+ <=> (R)-Acetoin + NADH + H+ (R02946, EC 1.1.1.4). Catalysed by (R,R)-butanediol dehydrogenase / meso-butanediol dehydrogenase / diacetyl reductase: FDZ84_25245, FDZ84_27325, FDZ84_30070.
Diacetyl => (R)-Acetoin. (R)-Acetoin + NAD+ <=> Diacetyl + NADH + H+ (R02855, EC 1.1.1.303). Catalysed by (R,R)-butanediol dehydrogenase / meso-butanediol dehydrogenase / diacetyl reductase: FDZ84_25245, FDZ84_27325, FDZ84_30070.
Pyruvate => Acetyl-CoA. 2 Reduced ferredoxin + Acetyl-CoA + CO2 + 2 H+ <=> 2 Oxidized ferredoxin + Pyruvate + CoA (R01196, EC 1.2.7.11). Catalysed by 2-oxoglutarate/2-oxoacid ferredoxin oxidoreductase subunit alpha: FDZ84_36350; 2-oxoglutarate/2-oxoacid ferredoxin oxidoreductase subunit beta: FDZ84_36345.
Crotonoyl-CoA <=> (S)-3-Hydroxybutanoyl-CoA. (S)-3-Hydroxybutanoyl-CoA <=> Crotonoyl-CoA + H2O (R03026, EC 4.2.1.17). Catalysed by enoyl-CoA hydratase: FDZ84_05965; 3-hydroxyacyl-CoA dehydrogenase / enoyl-CoA hydratase / 3-hydroxybutyryl-CoA epimerase: FDZ84_06630.
(S)-3-Hydroxybutanoyl-CoA <=> Acetoacetyl-CoA. (S)-3-Hydroxybutanoyl-CoA + NAD+ <=> Acetoacetyl-CoA + NADH + H+ (R01975, EC 1.1.1.35). Catalysed by 3-hydroxyacyl-CoA dehydrogenase / enoyl-CoA hydratase / 3-hydroxybutyryl-CoA epimerase: FDZ84_06630; 3-hydroxyacyl-CoA dehydrogenase: FDZ84_32615.
(S)-3-Hydroxybutanoyl-CoA <=> Acetoacetyl-CoA. (S)-3-Hydroxybutanoyl-CoA + NADP+ <=> Acetoacetyl-CoA + NADPH + H+ (R01976, EC 1.1.1.157). Catalysed by 3-hydroxybutyryl-CoA dehydrogenase: FDZ84_21695, FDZ84_28205.
(S)-3-Hydroxybutanoyl-CoA <=> (R)-3-Hydroxybutanoyl-CoA (R03276, EC 5.1.2.3). Catalysed by 3-hydroxyacyl-CoA dehydrogenase / enoyl-CoA hydratase / 3-hydroxybutyryl-CoA epimerase: FDZ84_06630.
Maleic acid <=> Fumarate (R01087, EC 5.2.1.1). Catalysed by maleate isomerase: FDZ84_31670, FDZ84_33940.
2-Hydroxyglutarate <=> 2-Hydroxyglutaryl-CoA. Acetyl-CoA + 2-Hydroxyglutarate <=> Acetate + 2-Hydroxyglutaryl-CoA (R04000, EC 2.8.3.12). Catalysed by glutaconate CoA-transferase, subunit A: FDZ84_34850; glutaconate CoA-transferase, subunit B: FDZ84_34855.
meso-2,3-Butanediol <=> (S)-Acetoin. meso-2,3-Butanediol + NAD+ <=> (S)-Acetoin + NADH + H+ (R10504, EC 1.1.1.-). Catalysed by (R,R)-butanediol dehydrogenase / meso-butanediol dehydrogenase / diacetyl reductase: FDZ84_25245, FDZ84_27325, FDZ84_30070.
Propane => Propan-2-ol. Propane + NADH + H+ + Oxygen <=> Propan-2-ol + NAD+ + H2O (R10702, EC 1.14.13.227). Catalysed by propane 2-monooxygenase large subunit: FDZ84_37210; propane 2-monooxygenase small subunit: FDZ84_37200; propane monooxygenase reductase component: FDZ84_37205; propane monooxygenase coupling protein: FDZ84_37195.

The pathway described above: Butanoate metabolism - Saccharopolyspora sp. ASAGF58
KEGG pathway sacg00650
Class: Metabolism > Carbohydrate metabolism

[Modules complete in this genome]
GABA (gamma-Aminobutyrate) shunt (M00027)
